EMBL GEMs Marinomonas fungiae JCM 18476, a genome-scale metabolic model of Marinomonas fungiae JCM 18476: subsystems with one or two reactions
The model file names no subsystems; reactions are grouped by the subsystem or pathway that their identifiers have in BiGG, VMH, KEGG or MetaCyc, so a group may be only a fragment of its pathway.

Benzoate degradation
1. 3-oxoadipyl-CoA thiolase, EC 2.3.1.174
   Coenzyme A + 3-Oxoadipyl-CoA → Acetyl-CoA + Succinyl-CoA  (cytosol)
   Genes: WP_055464341.1 or WP_055464360.1

Urea cycle and metabolism of amino groups
1. 4-Aminobutyraldehyde:NAD+ oxidoreductase, EC 1.2.1.3
   4-Aminobutanal + H2O + Nicotinamide adenine dinucleotide phosphate → 4-Aminobutanoate + 2 H+ + Nicotinamide adenine dinucleotide phosphate - reduced  (cytosol)
   Genes: WP_055462991.1

Fatty Acid Degradation
1. Acyl-CoA dehydrogenase (butanoyl-CoA), EC 1.3.99.2
   Crotonoyl-CoA + H+ + Nicotinamide adenine dinucleotide - reduced → Butanoyl-CoA + Nicotinamide adenine dinucleotide  (cytosol)
   Genes: WP_055463107.1
2. Acyl-CoA dehydrogenase (hexanoyl-CoA), EC 1.3.1.44
   H+ + Trans-Hex-2-enoyl-CoA + Nicotinamide adenine dinucleotide - reduced → Hexanoyl-CoA (n-C6:0CoA) + Nicotinamide adenine dinucleotide  (cytosol)
   Genes: WP_055463107.1

Vitamins and Cofactor Biosynthesis
1. Acyl Carrier Protein Synthase, EC 3.6.1.-
   Coenzyme A + H2O → 2 H+ + Pantetheine 4'-phosphate + Adenosine 3',5'-bisphosphate  (cytosol)
   Genes: WP_055461428.1
2. Phosphopantothenate-cysteine ligase, EC 6.3.2.5
   D-4'-Phosphopantothenate + CTP + L-Cysteine → N-((R)-4-Phosphopantothenoyl)-L-cysteine + CDP + H+ + Phosphate  (cytosol)
   Genes: WP_055464001.1

Propanoate metabolism
1. Acetyl-CoA synthase (propionate), EC 6.2.1.17
   ATP + Coenzyme A + Propionate (n-C3:0) → AMP + Propanoyl-CoA + Diphosphate  (cytosol)
   Genes: WP_055462615.1

Glycerolipid metabolism
1. Alcohol dehydrogenase  glycerol  NADP, EC 1.1.1.72
   D-Glyceraldehyde + H+ + Nicotinamide adenine dinucleotide phosphate - reduced → Glycerol + Nicotinamide adenine dinucleotide phosphate  (cytosol)
   Genes: WP_055462932.1
2. D-Glyceraldehyde dehydrogenase, EC 1.2.1.3
   D-Glyceraldehyde + H2O + Nicotinamide adenine dinucleotide → (R)-Glycerate + 2 H+ + Nicotinamide adenine dinucleotide - reduced  (cytosol)
   Genes: WP_055462991.1 or WP_055463104.1

Redox Metabolism
1. Aldehyde dehydrogenase  formaldehyde  NAD, EC 1.2.1.46
   Formaldehyde + H2O + Nicotinamide adenine dinucleotide → Formate + 2 H+ + Nicotinamide adenine dinucleotide - reduced  (cytosol)
   Genes: WP_055461286.1 or WP_055463104.1

Starch metabolism
1. Amylose hydrolysis by alpha-1,4-amylase
   199 H2O + Amylose (n=300 repeat units, alpha-1,4-glc) → 100 D-Glucose + 100 Maltose  (extracellular space)
   Genes: WP_055462721.1

Phenylalanine, tyrosine and tryptophan biosynthesis
1. Anthranilate synthase 2, EC 4.1.3.27
   Chorismate + Ammonium → Anthranilate + H+ + H2O + Pyruvate  (cytosol)
   Genes: WP_055464553.1 and WP_055464554.1

Glycine, serine and threonine metabolism
1. Betaine-aldehyde dehydrogenase, EC 1.2.1.8
   Betaine aldehyde + H2O + Nicotinamide adenine dinucleotide → Glycine betaine + 2 H+ + Nicotinamide adenine dinucleotide - reduced  (cytosol)
   Genes: WP_055464452.1
2. SER AL, EC 4.3.1.19
   L-Serine → H+ + Pyruvate + Ammonia  (cytosol)
   Genes: WP_055464103.1

Alternate Carbon and Nitrogen source, Amines and Polyamines Metabolism
1. Betaine-aldehyde dehydrogenase, EC 1.2.1.8
   Betaine aldehyde + H2O + Nicotinamide adenine dinucleotide phosphate → Glycine betaine + 2 H+ + Nicotinamide adenine dinucleotide phosphate - reduced  (cytosol)
   Genes: WP_055464452.1
2. CHOLINE-SULFATASE-RXN, EC 3.1.6.6
   H2O + Choline sulfate → Choline + H+ + Sulfate  (cytosol)
   Genes: WP_055462694.1

Cellulose Metabolism
1. Cellobiose phosphorylase, EC 2.4.1.20
   Phosphate + Cellobiose ⇌ D-Glucose 1-phosphate + D-Glucose  (cytosol)

Other Amino Acid Metabolism
1. Choline dehydrogenase, EC 1.1.1.1
   Choline + Nicotinamide adenine dinucleotide → Betaine aldehyde + H+ + Nicotinamide adenine dinucleotide - reduced  (cytosol)
   Genes: WP_055463440.1 or WP_055464451.1
2. D amino acid oxidase, EC 1.4.3.3
   D-Alanine + H2O + O2 → Hydrogen peroxide + Ammonium + Pyruvate  (cytosol)
   Genes: WP_055463111.1

Transport, ABC system
1. Choline sulfate ABC transporter
   ATP [cytosol] + H2O [cytosol] + Choline sulfate [periplasm] → ADP [cytosol] + H+ [cytosol] + Phosphate [cytosol] + Choline sulfate [cytosol]
   Genes: WP_055461373.1 and WP_055462695.1
2. Urea transport via ABC system (periplasm)
   ATP [cytosol] + H2O [cytosol] + Urea [periplasm] → ADP [cytosol] + H+ [cytosol] + Phosphate [cytosol] + Urea [cytosol]
   Genes: WP_055463061.1 and WP_055463062.1 and WP_055463063.1 and WP_055463064.1 and WP_055463135.1

Nucleotide Metabolism
1. CMP deaminase, EC 3.5.4.12
   CMP + H+ + H2O → Ammonium + UMP  (cytosol)
   Genes: WP_072242089.1

Purine metabolism
1. Deoxyguanosine kinase, EC 2.7.1.113, 2.7.1.145, 2.7.1.74
   ATP + Deoxyguanosine → ADP + DGMP + H+  (cytosol)
2. Gnnuc, EC 3.2.2.8
   Guanosine + H2O → Guanine + D-Ribose  (cytosol)
   Genes: WP_055463274.1

Pyrimidine catabolism
1. Dihydropyrimidinase (5,6-dihydrouracil), EC 3.5.2.2
   5,6-dihydrouracil + H2O → H+ + N-Carbamoyl-beta-alanine  (cytosol)
2. B-ureidopropionase, EC 3.5.1.6
   2 H+ + H2O + N-Carbamoyl-beta-alanine → Beta-Alanine + CO2 + Ammonium  (cytosol)
   Genes: WP_055462153.1

Riboflavin metabolism
1. GTP cyclohydrolase II
   GTP + 3 H2O → Formate + 2 H+ + Diphosphate + 2 5 Diamino 6 hydroxy 4 5 phosphoribosylamino pyrimidine  (cytosol)
   Genes: WP_055462339.1 or WP_055464485.1
2. Diaminohydroxyphosphoribosylaminopyrimidine deaminase
   H+ + H2O + 2 5 Diamino 6 hydroxy 4 5 phosphoribosylamino pyrimidine → 5-Amino-6-(5'-phosphoribosylamino)uracil + Ammonium  (cytosol)
   Genes: WP_055464483.1

Phosphate and sulfur
1. FMN dependent monooxygenase  taurine
   O2 + Taurine + Flavin mononucleotide reduced → FMN + H+ + H2O + Sulfite + Aminoacetaldehyde  (cytosol)

Energy Metabolism
1. Quinon:iron(III) oxidoreductase
   2 Fe3+ [extracellular space] + Ubiquinol [cytosol] → 2 Fe2+ [extracellular space] + 2 H+ [extracellular space] + Ubiquinone [cytosol]

Iron uptake and metabolism
1. Flavodoxin reductase (NADPH)
   2 Flavodoxin semi oxidized + Nicotinamide adenine dinucleotide phosphate - reduced → 2 Flavodoxin reduced + H+ + Nicotinamide adenine dinucleotide phosphate  (cytosol)

Membrane bioenergetics
1. FMN reductase  NADPH dependent
   FMN + H+ + Nicotinamide adenine dinucleotide phosphate - reduced → Nicotinamide adenine dinucleotide phosphate + Flavin mononucleotide reduced  (cytosol)
   Genes: WP_055463958.1

Photosynthesis
1. Ferredoxin---NADP+ reductase, EC 1.18.1.2
   H+ + Nicotinamide adenine dinucleotide phosphate + 2 Reduced ferredoxin ⇌ Nicotinamide adenine dinucleotide phosphate - reduced + 2 Oxidized ferredoxin  (cytosol)
2. Mehler reaction, EC 1.6.3.2
   H+ + Nicotinamide adenine dinucleotide phosphate - reduced + 0.5 O2 → H2O + Nicotinamide adenine dinucleotide phosphate  (cytosol)
   Genes: WP_055463108.1

Galactose metabolism
1. Galactose 1 phosphate uridylyltransferase, EC 2.7.7.64
   Alpha-D-Galactose 1-phosphate + H+ + UTP ⇌ Diphosphate + UDPgalactose  (cytosol)

Glycogen Metabolism
1. Glycogen hydrolysis by samylases
   1124 H2O + Glycogen (n=1500 repeat units) (glc alpha 1,4/6 glc) → 750 D-Glucose + 375 Maltose  (extracellular space)
   Genes: WP_055462721.1

Glutathione metabolism
1. Glutathione peridoxase, EC 1.11.1.9
   2 Reduced glutathione + Hydrogen peroxide → Oxidized glutathione + 2 H2O  (cytosol)
   Genes: WP_055461598.1

Butanoate metabolism
1. HCO3 equilibration reaction, EC 4.2.1.1
   CO2 + H2O ⇌ H+ + Bicarbonate  (cytosol)
   Genes: WP_055461180.1 (can also be spontaneous)

Tyrosine metabolism
1. 2-hydroxyhepta-2,4-diene-1,7-dioate isomerase
   2-Hydroxyhepta-2-4-dienedioate ⇌ 2-Oxohept-3-ene-1,7-dioate  (cytosol)
   Genes: WP_055463088.1 or WP_055463089.1
2. 2-oxo-hept-3-ene-1,7-dioate hydratase, EC 4.2.1.-
   H2O + 2-Oxohept-3-ene-1,7-dioate → 2,4-Dihydroxyhept-2-enedioate  (cytosol)
   Genes: WP_055463090.1

Channel-type facilitator
1. Potassium transport out via proton antiport
   Potassium [cytosol] + H+ [extracellular space] → H+ [cytosol] + Potassium [extracellular space]
   Genes: WP_055464108.1 or WP_055464109.1 or WP_055464111.1 or WP_055464113.1
2. Nitrite transport, extracellular
   Nitrite [cytosol] → Nitrite [extracellular space]

Starch and sucrose metabolism
1. Alpha glucosidase, EC 3.2.1.20
   H2O + Maltose → 2 D-Glucose  (cytosol)
   Genes: WP_055462506.1 or WP_055464406.1

Polyprenyl Metabolism
1. 2C-methyl-D-erythritol 2,4 cyclodiphosphate dehydratase
   2-C-methyl-D-erythritol 2,4-cyclodiphosphate + H+ → 1-hydroxy-2-methyl-2-(E)-butenyl 4-diphosphate + H2O  (cytosol)
   Genes: WP_055463345.1

Wood Ljungadhl Pathway
1. 5,10-methylenetetrahydrofolate reductase (Ferredoxin) Electron bifurcating
   H+ + 5,10-Methylenetetrahydrofolate + 2 Nicotinamide adenine dinucleotide - reduced + Ferredoxin (oxidized form 4:2) ⇌ 5-Methyltetrahydrofolate + 2 Nicotinamide adenine dinucleotide + Ferredoxin (reduced form 4:2)  (cytosol)

Other
1. Ammomnium proton dissociation
   H+ + Ammonia ⇌ Ammonium  (cytosol)
   Genes: none (spontaneous)

Biomass and maintenance functions
1. Nucleoside-triphosphatase (ATP), EC 3.6.4.9
   ATP + H2O → ADP + H+ + Phosphate  (cytosol)
   Genes: WP_055463881.1 or WP_055464126.1 or WP_055464240.1
2. ATP maintenance requirement, EC 3.6.1.15, 3.6.1.3, 3.6.1.5
   ATP + H2O → ADP + H+ + Phosphate  (cytosol)
   Genes: none (spontaneous)

Nitrite metabolism
1. NTRARz
   Nitrate + Reduced thioredoxin → H2O + Nitrite + Oxidized thioredoxin  (cytosol)
   Genes: WP_055463535.1

Gluconeogenesis
1. Pyruvate dehydrogenase (lipoamide), EC 1.2.4.1
   H+ + Pyruvate + Lipoamide → CO2 + S-Acetyldihydrolipoamide  (cytosol)
   Genes: WP_055462397.1
2. Pyruvate dehydrogenase (dihydrolipoamide) reversible, EC 2.3.1.12
   Coenzyme A + S-Acetyldihydrolipoamide ⇌ Acetyl-CoA + Dihydrolipoamide  (cytosol)
   Genes: WP_055462398.1

Respiration
1. Polyphosphate kinase
   ATP + Diphosphate → ADP + Inorganic triphosphate  (cytosol)
   Genes: WP_055461613.1 or WP_082443688.1
2. Polyphosphate kinase
   ATP + Phosphate → ADP + Diphosphate  (cytosol)
   Genes: WP_055461613.1

Vitamin B6 metabolism
1. Pyridoxine oxidase, EC 1.4.3.5
   O2 + Pyridoxine → Hydrogen peroxide + Pyridoxal  (cytosol)
   Genes: WP_055461446.1

Pyridoxine Metabolism
1. Pyridoxal oxidase, EC 1.4.3.5
   2 Hydrogen peroxide + Pyridoxamine → 2 H2O + Ammonium + 0.5 O2 + Pyridoxal  (cytosol)
   Genes: WP_055461446.1

Alternate Carbon source
1. Raffinose hydrolase, EC 3.2.1.26
   H2O + Raffinose → D-Fructose + Melibiose  (periplasm)

Pentose and glucuronate interconversions
1. Ribitol transport in via proton symporter
   H+ [extracellular space] + Ribitol [extracellular space] → H+ [cytosol] + Ribitol [cytosol]
2. Ribitol dehydrogenase, EC 1.1.1.56
   Nicotinamide adenine dinucleotide + Ribitol ⇌ H+ + Nicotinamide adenine dinucleotide - reduced + D-Ribulose  (cytosol)
   Genes: WP_055464503.1

Alanine, aspartate and glutamate metabolism
1. Serine-pyruvate aminotransferase, EC 2.6.1.51
   Pyruvate + L-Serine ⇌ L-Alanine + Hydroxypyruvate  (cytosol)
   Genes: WP_055461170.1

Oxidoreduction of electron transfer metabolites
1. Succinyl-coA reductase (NADPH), EC 1.2.1.76
   H+ + Nicotinamide adenine dinucleotide phosphate - reduced + Succinyl-CoA ⇌ Coenzyme A + Nicotinamide adenine dinucleotide phosphate + Succinic semialdehyde  (cytosol)
   Genes: WP_055462660.1

SUCC transport
1. Succinate transport via ABC system
   ATP [cytosol] + H2O [cytosol] + Succinate [extracellular space] → ADP [cytosol] + H+ [cytosol] + Phosphate [cytosol] + Succinate [cytosol]
   Genes: WP_055462503.1

Cofactor and Prosthetic Group Metabolism
1. Hydrogen peroxide reductase (thioredoxin), EC 1.11.1.16
   Hydrogen peroxide + Reduced thioredoxin → 2 H2O + Oxidized thioredoxin  (cytosol)
   Genes: WP_055461598.1 or (WP_055462067.1 and WP_055462908.1) or (WP_055463262.1 and WP_055463535.1)

Thiamine metabolism
1. Thiaminase, EC 3.5.99.2
   H2O + Thiamin → 4-Amino-5-hydroxymethyl-2-methylpyrimidine + 4-Methyl-5-(2-hydroxyethyl)-thiazole + H+  (cytosol)

Tryptophan metabolism
1. Tryptophan transaminase, EC 2.6.1.27
   2-Oxoglutarate + L-Tryptophan ⇌ L-Glutamate + Indolepyruvate  (cytosol)
   Genes: WP_055462149.1 or WP_055462861.1 or WP_055463486.1

UREA CYCLE
1. Urease, EC 3.5.1.5
   2 H+ + H2O + Urea → CO2 + 2 Ammonium  (cytosol)
   Genes: WP_055463057.1 and WP_055463058.1 and WP_055463059.1

Nucleotides and nucleic acids
1. Uricase, EC 1.7.3.3
   2 H2O + O2 + Urate → Allantoin + CO2 + Hydrogen peroxide  (cytosol)
   Genes: WP_055462781.1 or WP_055462782.1